# Pyruvate metabolism - Lodderomyces beijingensis
KEGG pathway lbg00620
Organism: Lodderomyces beijingensis (Eukaryotes > Fungi > Ascomycetes > Pichiomycetes)
Projected from a reference pathway through KEGG orthologs, so not all of it need apply to this organism.
Class: Metabolism > Carbohydrate metabolism

## Pyruvate oxidation, pyruvate => acetyl-CoA (module M00307, complete in this genome)
1. Pyruvate + Thiamin diphosphate => 2-(alpha-Hydroxyethyl)thiamine diphosphate. Pyruvate + Thiamin diphosphate <=> 2-(alpha-Hydroxyethyl)thiamine diphosphate + CO2 (R00014, EC 1.2.4.1). Catalysed by pyruvate dehydrogenase E1 component subunit alpha: PDA1 (92209202); pyruvate dehydrogenase E1 component subunit beta: PDB1 (92210280).
2. 2-(alpha-Hydroxyethyl)thiamine diphosphate + Enzyme N6-(lipoyl)lysine <=> [Dihydrolipoyllysine-residue acetyltransferase] S-acetyldihydrolipoyllysine + Thiamin diphosphate (R03270, EC 1.2.4.1). Catalysed by pyruvate dehydrogenase E1 component subunit alpha: PDA1; pyruvate dehydrogenase E1 component subunit beta: PDB1.
3. [Dihydrolipoyllysine-residue acetyltransferase] S-acetyldihydrolipoyllysine <=> Acetyl-CoA + Enzyme N6-(dihydrolipoyl)lysine. Acetyl-CoA + Enzyme N6-(dihydrolipoyl)lysine <=> CoA + [Dihydrolipoyllysine-residue acetyltransferase] S-acetyldihydrolipoyllysine (R02569, EC 2.3.1.12). Catalysed by pyruvate dehydrogenase E2 component (dihydrolipoyllysine-residue acetyltransferase): LAT1 (92211126).
- Alternative to steps 1-3: Pyruvate => Acetyl-CoA. Pyruvate + CoA + NAD+ <=> Acetyl-CoA + CO2 + NADH + H+ (R00209, EC 1.2.1.104). Catalysed by pyruvate dehydrogenase E1 component subunit alpha: PDA1; pyruvate dehydrogenase E1 component subunit beta: PDB1; dihydrolipoyl dehydrogenase: LPD1 (92206884); pyruvate dehydrogenase E2 component (dihydrolipoyllysine-residue acetyltransferase): LAT1.
4. Enzyme N6-(dihydrolipoyl)lysine <=> Enzyme N6-(lipoyl)lysine. Enzyme N6-(dihydrolipoyl)lysine + NAD+ <=> Enzyme N6-(lipoyl)lysine + NADH + H+ (R07618, EC 1.8.1.4). Catalysed by dihydrolipoyl dehydrogenase: LPD1.

## Further reactions
- Oxaloacetate <=> (S)-Malate. (S)-Malate + NAD+ <=> Oxaloacetate + NADH + H+ (R00342, EC 1.1.1.37). Catalysed by malate dehydrogenase: MDH1 (92205821), MDH1-3 (92208705), MDH1-1 (92210049).
- Phosphoenolpyruvate => Pyruvate. ATP + Pyruvate <=> ADP + Phosphoenolpyruvate (R00200, EC 2.7.1.40). Catalysed by pyruvate kinase: CDC19 (92205534).
- Acetyl-CoA => Acetate. Acetyl-CoA + H2O <=> CoA + Acetate (R00227, EC 3.1.2.1). Catalysed by acetyl-CoA hydrolase: ACH1 (92210698).
- Acetate <=> Acetyl adenylate. ATP + Acetate <=> Diphosphate + Acetyl adenylate (R00316, EC 6.2.1.1). Catalysed by acetyl-CoA synthetase: ACS2 (92207939), ACS1 (92208919).
- Acetyl adenylate <=> Acetyl-CoA. Acetyl adenylate + CoA <=> AMP + Acetyl-CoA (R00236, EC 6.2.1.1). Catalysed by acetyl-CoA synthetase: ACS2, ACS1.
- Acetyl-CoA => Acetoacetyl-CoA. 2 Acetyl-CoA <=> CoA + Acetoacetyl-CoA (R00238, EC 2.3.1.9). Catalysed by acetyl-CoA C-acetyltransferase: ERG10 (92209562).
- Acetyl-CoA => (R)-2-Hydroxybutane-1,2,4-tricarboxylate. Acetyl-CoA + H2O + 2-Oxoglutarate <=> (R)-2-Hydroxybutane-1,2,4-tricarboxylate + CoA (R00271, EC 2.3.3.14). Catalysed by homocitrate synthase: LYS21 (92207809), LYS22 (92209571).
- Acetyl-CoA => (S)-Malate. (S)-Malate + CoA <=> Acetyl-CoA + H2O + Glyoxylate (R00472, EC 2.3.3.9). Catalysed by malate synthase: MLS1 (92205791).
- (S)-Malate <=> Pyruvate. (S)-Malate + NAD+ <=> Pyruvate + CO2 + NADH + H+ (R00214, EC 1.1.1.38). Catalysed by malate dehydrogenase (oxaloacetate-decarboxylating): MAE1 (92209438).
- Pyruvate => Oxaloacetate. ATP + Pyruvate + HCO3- <=> ADP + Orthophosphate + Oxaloacetate (R00344, EC 6.4.1.1). Catalysed by pyruvate carboxylase: PYC2 (92210272).
- Acetyl-CoA => Malonyl-CoA. ATP + Acetyl-CoA + HCO3- <=> ADP + Orthophosphate + Malonyl-CoA (R00742, EC 6.4.1.2). Catalysed by acetyl-CoA carboxylase / biotin carboxylase 1: ACC1 (92205762).
- Acetyl-CoA => alpha-Isopropylmalate. alpha-Isopropylmalate + CoA <=> Acetyl-CoA + 3-Methyl-2-oxobutanoic acid + H2O (R01213, EC 2.3.3.13). Catalysed by 2-isopropylmalate synthase: LEU4 (92208150), LEU42 (92208773).
- (R)-Lactate => Pyruvate. (R)-Lactate + 2 Ferricytochrome c <=> Pyruvate + 2 Ferrocytochrome c + 2 H+ (R00197, EC 1.1.2.4). Catalysed by D-lactate dehydrogenase (cytochrome): LODBEIA_P29200 (92208116), DLD2 (92208460), DLD1 (92209618).
- Pyruvate => (R)-Lactate. Pyruvate + (R)-2-Hydroxyglutarate <=> (R)-Lactate + 2-Oxoglutarate (R11593, EC 1.1.99.40). Catalysed by (R)-2-hydroxyglutarate---pyruvate transhydrogenase: AIP2 (92207494).
- Oxaloacetate <=> Phosphoenolpyruvate. ATP + Oxaloacetate <=> ADP + Phosphoenolpyruvate + CO2 (R00341, EC 4.1.1.49). Catalysed by phosphoenolpyruvate carboxykinase (ATP): PCK1 (92206231).
- Phosphoenolpyruvate => Pyruvate. Nucleoside triphosphate + Pyruvate <=> NDP + Phosphoenolpyruvate (R02320, EC 2.7.1.40). Catalysed by pyruvate kinase: CDC19.
- (S)-Malate <=> Fumarate. (S)-Malate <=> Fumarate + H2O (R01082, EC 4.2.1.2). Catalysed by fumarate hydratase, class II: FUM11 (92206879), FUM12 (92208420).
- (S)-Lactate => Pyruvate. (S)-Lactate + 2 Ferricytochrome c <=> Pyruvate + 2 Ferrocytochrome c + 2 H+ (R00196, EC 1.1.2.3). Catalysed by L-lactate dehydrogenase (cytochrome): CYB2 (92206565).
- Ethanol <=> Acetaldehyde. Ethanol + NADP+ <=> Acetaldehyde + NADPH + H+ (R00746, EC 1.1.1.2). Catalysed by alcohol dehydrogenase (NADP+): LODBEIA_P41960 (92209392).
- Acetaldehyde <=> Acetate. Acetaldehyde + NAD+ + H2O <=> Acetate + NADH + H+ (R00710, EC 1.2.1.3). Catalysed by aldehyde dehydrogenase (NAD+): LODBEIA_P16580 (92206854), LODBEIA_P29670 (92208163), LODBEIA_P44190 (92209615), LODBEIA_P44200 (92209616), LODBEIA_P60760 (92211272).
- Ethanol <=> Acetaldehyde. Ethanol + NAD+ <=> Acetaldehyde + NADH + H+ (R00754, EC 1.1.1.1). Catalysed by S-(hydroxymethyl)glutathione dehydrogenase / alcohol dehydrogenase: FDH3 (92207184); alcohol dehydrogenase, propanol-preferring: ADH2 (92205913), ADH5 (92206167), LODBEIA_P24520 (92207648), LODBEIA_P54730 (92210669), LODBEIA_P54740 (92210670), LODBEIA_P54750 (92210671).
- (R)-S-Lactoylglutathione => (R)-Lactate. (R)-S-Lactoylglutathione + H2O <=> Glutathione + (R)-Lactate (R01736, EC 3.1.2.6). Catalysed by hydroxyacylglutathione hydrolase: GLO2 (92208966).
- Methylglyoxal <=> (S)-Lactaldehyde. (S)-Lactaldehyde + NADP+ <=> Methylglyoxal + NADPH + H+ (R02260, EC 1.1.1.283). Catalysed by NADPH-dependent methylglyoxal reductase: LODBEIA_P25200 (92207716), LODBEIA_P25210 (92207717), LODBEIA_P25220 (92207718), LODBEIA_P41320 (92209328).
- Methylglyoxal => (R)-Lactate. (R)-Lactate <=> Methylglyoxal + H2O (R09796, EC 4.2.1.130). Catalysed by D-lactate dehydratase: LODBEIA_P23630 (92207559), LODBEIA_P23690 (92207565).
- (R)-S-Lactoylglutathione <=> Methylglyoxal. (R)-S-Lactoylglutathione <=> Glutathione + Methylglyoxal (R02530, EC 4.4.1.5). Catalysed by lactoylglutathione lyase: GLO1 (92208135).

## Modules complete in this genome
- Pyruvate oxidation, pyruvate => acetyl-CoA (M00307)
